Thiamine biosynthesis in Methanoculleus bourgensis

Genome GCF_900036045.1 (Euryarchaeota); 7 of 11 orthologous groups present.

- ThiC, 4-amino-2-methyl-5-hydroxymethylpyrimidine (HMP) synthase ThiC (COG0422; EC 4.1.99.17): MAB1_RS06530 (WP_014867193.1, 424 aa), MAB1_RS13175 (WP_062266721.1, 412 aa)
  5-amino-1-(5-phospho-beta-D-ribosyl)imidazole + S-adenosyl-L-methionine = 4-amino-2-methyl-5-(phosphooxymethyl)pyrimidine + CO + 5'-deoxyadenosine + formate + L-methionine + 3 H(+)
- ThiD, Hydroxymethylpyrimidine/phosphomethylpyrimidine kinase (COG0351; EC 2.7.1.49;EC 2.7.4.7): MAB1_RS05325 (WP_238320521.1, 266 aa)
  4-amino-5-hydroxymethyl-2-methylpyrimidine + ATP = 4-amino-2-methyl-5-(phosphooxymethyl)pyrimidine + ADP + H(+); 4-amino-2-methyl-5-(phosphooxymethyl)pyrimidine + ATP = 4-amino-2-methyl-5-(diphosphooxymethyl)pyrimidine + ADP
- ThiE, Thiamine monophosphate synthase (COG0352; EC 2.5.1.3): MAB1_RS00745 (WP_062261134.1, 211 aa)
  (1) 2-[(2R,5Z)-2-carboxy-4-methylthiazol-5(2H)-ylidene]ethyl phosphate + 4-amino-2-methyl-5-(diphosphooxymethyl)pyrimidine + 2 H(+) = thiamine phosphate + CO2 + diphosphate. (2) 2-(2-carboxy-4-methylthiazol-5-yl)ethyl phosphate + 4-amino-2-methyl-5-(diphosphooxymethyl)pyrimidine + 2 H(+) = thiamine phosphate + CO2 + diphosphate. (3) 4-methyl-5-(2-phosphooxyethyl)-thiazole + 4-amino-2-methyl-5-(diphosphooxymethyl)pyrimidine + H(+) = thiamine phosphate + diphosphate
- ThiI, Adenylyl- and sulfurtransferase ThiI (COG0301; EC 2.8.1.4): MAB1_RS04385 (WP_238320505.1, 360 aa)
  [ThiI sulfur-carrier protein]-S-sulfanyl-L-cysteine + a uridine in tRNA + 2 reduced [2Fe-2S]-[ferredoxin] + ATP + H(+) = [ThiI sulfur-carrier protein]-L-cysteine + a 4-thiouridine in tRNA + 2 oxidized [2Fe-2S]-[ferredoxin] + AMP + diphosphate
- ThiH, 2-iminoacetate synthase ThiH (COG1060; EC 4.1.99.19): MAB1_RS01165 (WP_062261290.1, 362 aa), MAB1_RS02785 (WP_062261984.1, 328 aa), MAB1_RS07490 (WP_062263859.1, 376 aa)
  L-tyrosine + S-adenosyl-L-methionine + NADPH = 2-iminoacetate + 4-methylphenol + 5'-deoxyadenosine + L-methionine + NADP(+)
- ThiM, Hydroxyethylthiazole kinase (COG2145; EC 2.7.1.50): MAB1_RS00750 (WP_082864840.1, 282 aa)
  5-(2-hydroxyethyl)-4-methylthiazole + ATP = 4-methyl-5-(2-phosphooxyethyl)-thiazole + ADP + H(+)
- ThiR, Thiamin biosynthesis enzyme, contains thiamin monophosphate synthase domain (COG1992): MAB1_RS05865 (WP_179965959.1, 183 aa)
Not found in this genome: ThiS (COG2104), ThiG (COG2022), ThiL (COG0611), ThiN (COG1564)
